Molybdopterin biosynthesis in Motilibacter peucedani

Class: Cofactor biosynthesis. Proteins placed by automatic annotation (unreviewed entries).

Member: molybdopterin molybdotransferase (EC 2.10.1.1). Genes: CLV35_3712 (A0A420XKB6)
  adenylyl-molybdopterin + molybdate = Mo-molybdopterin + AMP + H(+) [RHEA:35047]
Member: GTP 3',8-cyclase (EC 4.1.99.22). Genes: moaA (CLV35_3955, A0A420XKK6)
  GTP + AH2 + S-adenosyl-L-methionine = (8S)-3',8-cyclo-7,8-dihydroguanosine 5'-triphosphate + 5'-deoxyadenosine + L-methionine + A + H(+) [RHEA:49576]
Member: cyclic pyranopterin monophosphate synthase (EC 4.6.1.17). Genes: moaC (CLV35_3713, A0A420XKZ5)
  (8S)-3',8-cyclo-7,8-dihydroguanosine 5'-triphosphate = cyclic pyranopterin phosphate + diphosphate [RHEA:49580]
Other members. Genes: CLV35_3714 (A0A420XKN5)
